Target: A0A8I6GJQ9
Organism: Rattus norvegicus (translated from human by orthology)
Evidence: text mining, prediction, high-throughput screens or automatic expansion of pathway diagrams; not curated as such by hand
Identifier: A0A8I6GJQ9

Text-mined or predicted regulation:
Transcription factors without a cited paper, each regulates transcription of A0A8I6GJQ9: A0A8I5ZMQ8, Egr1, Esr1, Foxa1, Mitf, Tfap2c, Tp53 [PAZAR, DoRothEA confidence D]; Gata3 [JASPAR, PAZAR, DoRothEA confidence C]